DTDP-L-rhamnose biosynthesis in Izhakiella australiensis

Class: Carbohydrate biosynthesis. Proteins placed by automatic annotation (unreviewed entries).

Member: dTDP-4-dehydrorhamnose reductase (EC 1.1.1.133). Genes: BTJ39_11740 (A0A1S8YLF9)
  dTDP-beta-L-rhamnose + NADP(+) = dTDP-4-dehydro-beta-L-rhamnose + NADPH + H(+) [RHEA:21796]
